NAD(+) biosynthesis in Phaeodactylibacter xiamenensis

Class: Cofactor biosynthesis. Proteins placed by automatic annotation (unreviewed entries).

Sub-pathway: quinolinate from L-kynurenine
Step 1 of 3: kynurenine 3-monooxygenase (EC 1.14.13.9). Genes: kmo (IX84_04495, A0A098S908)
  L-kynurenine + NADPH + O2 + H(+) = 3-hydroxy-L-kynurenine + NADP(+) + H2O [RHEA:20545]
Step 2 of 3: kynureninase (EC 3.7.1.3). Genes: kynU (IX84_08900, A0A098S6X6)
  3-hydroxy-L-kynurenine + H2O = 3-hydroxyanthranilate + L-alanine + H(+) [RHEA:25143]
  L-kynurenine + H2O = anthranilate + L-alanine + H(+) [RHEA:16813]
Step 3 of 3: 3-hydroxyanthranilate 3,4-dioxygenase (EC 1.13.11.6). Genes: nbaC (IX84_05245, A0A098SDS7)
  3-hydroxyanthranilate + O2 = (2Z,4Z)-2-amino-3-carboxymuconate 6-semialdehyde [RHEA:17953]

Sub-pathway: nicotinate D-ribonucleotide from quinolinate
Step 1 of 1: nicotinate-nucleotide diphosphorylase (carboxylating) (EC 2.4.2.19). Genes: IX84_12755 (A0A098S6H4)
  nicotinate beta-D-ribonucleotide + CO2 + diphosphate = quinolinate + 5-phospho-alpha-D-ribose 1-diphosphate + 2 H(+) [RHEA:12733]

Sub-pathway: deamido-NAD(+) from nicotinate D-ribonucleotide
Step 1 of 1: nicotinate-nucleotide adenylyltransferase (EC 2.7.7.18). Genes: nadD (IX84_04625, A0A098SDJ6)
  nicotinate beta-D-ribonucleotide + ATP + H(+) = deamido-NAD(+) + diphosphate [RHEA:22860]

Sub-pathway: NAD(+) from deamido-NAD(+) (L-Gln route)
Step 1 of 1: NAD(+) synthase (glutamine-hydrolyzing) (EC 6.3.5.1). Genes: nadE (IX84_12855, A0A098S642)
  deamido-NAD(+) + L-glutamine + ATP + H2O = L-glutamate + AMP + diphosphate + NAD(+) + H(+) [RHEA:24384]
